Lipopolysaccharide Biosynthesis / Recycling in Novispirillum itersonii subsp itersonii ATCC 12639
Subsystem of EMBL GEMs Novispirillum itersonii subsp itersonii ATCC 12639, a genome-scale metabolic model of Novispirillum itersonii subsp itersonii ATCC 12639. It holds 33 reactions and 20 genes.
The model file names no subsystems; reactions are grouped by the subsystem or pathway that their identifiers have in BiGG, VMH, KEGG or MetaCyc, so a group may be only a fragment of its pathway.

1. 3-deoxy -D-manno-octulosonic -acid 8-phosphate synthase, EC 2.5.1.55
   D-Arabinose 5-phosphate + H2O + Phosphoenolpyruvate -> 3-Deoxy-D-manno-octulosonate 8-phosphate + Phosphate  (cytosol)
   Genes: WP_019643687.1

2. 3-deoxy-manno-octulosonate-8-phosphatase, EC 3.1.3.45
   H2O + 3-Deoxy-D-manno-octulosonate 8-phosphate -> 3-Deoxy-D-manno-2-octulosonate + Phosphate  (cytosol)

3. 3-deoxy-manno-octulosonate cytidylyltransferase, EC 2.7.7.38
   CTP + 3-Deoxy-D-manno-2-octulosonate -> CMP-3-deoxy-D-manno-octulosonate + Diphosphate  (cytosol)
   Genes: WP_019645533.1

4. 3-deoxy-D-manno-octulosonic acid transferase, EC 2.4.99.12
   CMP-3-deoxy-D-manno-octulosonate + 2,3,2'3'-Tetrakis(beta-hydroxymyristoyl)-D-glucosaminyl-1,6-beta-D-glucosamine 1,4'-bisphosphate -> CMP + H+ + KDO-lipid IV(A)  (cytosol)
   Genes: WP_019646809.1

5. 3-deoxy-D-manno-octulosonic acid transferase, EC 2.4.99.13
   CMP-3-deoxy-D-manno-octulosonate + KDO-lipid IV(A) -> CMP + H+ + KDO(2)-lipid IV(A)  (cytosol)
   Genes: WP_019646809.1

6. Endotoxin Synthesis (lauroyl transferase), EC 2.3.1.241
   Dodecanoyl-ACP (n-C12:0ACP) + KDO(2)-lipid IV(A) -> Acyl carrier protein + KDO(2)-lipid IV(A) with laurate  (cytosol)

7. UDP-N-acetylglucosamine acyltransferase, EC 2.3.1.129
   (R)-3-Hydroxytetradecanoyl-[acyl-carrier protein] + UDP-N-acetyl-D-glucosamine <-> Acyl carrier protein + UDP-3-O-(3-hydroxytetradecanoyl)-N-acetylglucosamine  (cytosol)
   Genes: WP_019643943.1 or (WP_019643943.1 and WP_019644008.1)

8. UDP-3-O-acetylglucosamine deacetylase, EC 3.5.1.108
   H2O + UDP-3-O-(3-hydroxytetradecanoyl)-N-acetylglucosamine -> Acetate + UDP-3-O-(3-hydroxytetradecanoyl)-D-glucosamine  (cytosol)
   Genes: WP_019645262.1

9. UDP-3-O-(3-hydroxymyristoyl)glucosamine acyltransferase, EC 2.3.1.191
   (R)-3-Hydroxytetradecanoyl-[acyl-carrier protein] + UDP-3-O-(3-hydroxytetradecanoyl)-D-glucosamine -> Acyl carrier protein + H+ + UDP-2,3-bis(3-hydroxytetradecanoyl)glucosamine  (cytosol)
   Genes: WP_019643945.1

10. Lipid A disaccaride synthase, EC 2.4.1.182
   2,3-Bis(3-hydroxytetradecanoyl)-beta-D-glucosaminyl 1-phosphate + UDP-2,3-bis(3-hydroxytetradecanoyl)glucosamine -> H+ + Lipid A Disaccharide + UDP  (cytosol)
   Genes: WP_019643941.1

11. Tetraacyldisaccharide 4'kinase, EC 2.7.1.130
   ATP + Lipid A Disaccharide -> ADP + H+ + 2,3,2'3'-Tetrakis(beta-hydroxymyristoyl)-D-glucosaminyl-1,6-beta-D-glucosamine 1,4'-bisphosphate  (cytosol)
   Genes: WP_019646808.1

12. UDP-sugar hydrolase, EC 3.6.1.54
   H2O + UDP-2,3-bis(3-hydroxytetradecanoyl)glucosamine -> 2 H+ + 2,3-Bis(3-hydroxytetradecanoyl)-beta-D-glucosaminyl 1-phosphate + UMP  (cytosol)

13. Endotoxin Synthesis (myristoyl transferase), EC 2.3.1.243
   KDO(2)-lipid IV(A) with laurate + Myristoyl-ACP (n-C14:0ACP) -> Acyl carrier protein + KDO(2)-lipid (A)  (cytosol)

14. Heptosyltransferase I (LPS core synthesis), EC 2.4
   ADP-L-glycero-D-manno-heptose + KDO(2)-lipid (A) -> ADP + H+ + Heptosyl-kdo2-lipidA  (cytosol)

15. Heptosyltransferase II (LPS core synthesis), EC 2
   ADP-L-glycero-D-manno-heptose + Heptosyl-kdo2-lipidA -> ADP + H+ + Heptosyl-heptosyl-kdo2-lipidA  (cytosol)
   Genes: WP_019644092.1 or WP_019645917.1

16. Glucosyltransferase (LPS core synthesis) (glucosyl-(1->4Hep1)-heptosyl-(1->3)-heptosyl-(1->5)-kdo2-lipidA)
   Heptosyl-heptosyl-kdo2-lipidA + UDPglucose -> H+ + UDP + Glucosyl-heptosyl-heptosyl-kdo2-lipidA  (cytosol)
   Genes: WP_019644091.1

17. Heptosyltransferase (LPS core synthesis) (heptosyl-(1->3Hep2)-glucosyl-(1->4Hep1)-heptosyl-(1->3)-heptosyl-(1->5)-kdo2-lipidA)
   ADP-L-glycero-D-manno-heptose + Glucosyl-heptosyl-heptosyl-kdo2-lipidA -> ADP + H+ + Heptosyl-glucosyl-heptosyl-heptosyl-kdo2-lipidA  (cytosol)

18. Geobacter metallireucens modelified lipid A transport via ABC system (periplasm)
   ATP [cytosol] + H2O [cytosol] + Heptosyl-glucosyl-heptosyl-heptosyl-kdo2-lipidA [cytosol] -> ADP [cytosol] + H+ [cytosol] + Phosphate [cytosol] + Heptosyl-glucosyl-heptosyl-heptosyl-kdo2-lipidA [periplasm]
   Genes: WP_019646811.1

19. 4-amino-4-deoxy-L-arabinotransferase (LPS lipid A modification, periplasmic face of membrane))
   Undecaprenyl phosphate-4-amino-4-deoxy-L-arabinose + Heptosyl-glucosyl-heptosyl-heptosyl-kdo2-lipidA -> Undecaprenyl phosphate + 4-Amino-4-deoxy-L-arabinose modified core oligosaccharide lipid A (G. metallireducens, variant 1)  (periplasm)

20. G. metallireducens core lipid A transport via ABC system (periplasm to extracellular)
   ATP [cytosol] + H2O [cytosol] + 4-Amino-4-deoxy-L-arabinose modified core oligosaccharide lipid A (G. metallireducens, variant 1) [periplasm] -> ADP [cytosol] + H+ [cytosol] + Phosphate [cytosol] + 4-Amino-4-deoxy-L-arabinose modified core oligosaccharide lipid A (G. metallireducens, variant 1) [extracellular space]

21. Undecaprenyl phosphate transport (cytoplasm to periplasm)
   Undecaprenyl phosphate [periplasm] -> Undecaprenyl phosphate [cytosol]

22. Galactosyltransferase LPS O antigen biosynthesis
   Undecaprenyl phosphate + UDPgalactose -> UMP + Undecaprenyl-diphosphate-galactose  (cytosol)

23. Rhamnosyl transferase LPS O antigen biosynthesis
   DTDP-L-rhamnose + Undecaprenyl-diphosphate-galactose -> DTDP + H+ + Undecaprenyl-diphosphate-galactose-rhamnose  (cytosol)

24. Mannosyl transferase LPS O antigen biosynthesis
   GDP-D-mannose + Undecaprenyl-diphosphate-galactose-rhamnose -> GDP + H+ + Undecaprenyl-diphosphate-galactose-rhamnose-mannose  (cytosol)

25. Abequosyl transferase LPS O antigen biosynthesis
   Undecaprenyl-diphosphate-galactose-rhamnose-mannose + CDP-abequose -> CDP + H+ + Undecaprenyl diphosphate galactose-rhamnose-mannose-abequose  (cytosol)

26. Sedoheptulose 7-phosphate isomerase, EC 5.3.1.28
   Sedoheptulose 7-phosphate -> D-Glycero-D-manno-heptose 7-phosphate  (cytosol)
   Genes: WP_019645720.1 or WP_019646697.1

27. D-glycero-D-manno-heptose 7-phosphate kinase
   ATP + D-Glycero-D-manno-heptose 7-phosphate -> ADP + D-Glycero-D-manno-heptose 1,7-bisphosphate + H+  (cytosol)
   Genes: WP_026345201.1

28. D-glycero-D-manno-heptose 1,7-bisphosphate phosphatase
   D-Glycero-D-manno-heptose 1,7-bisphosphate + H2O -> D-Glycero-D-manno-heptose 1-phosphate + Phosphate  (cytosol)
   Genes: WP_019644988.1 or WP_019646014.1

29. D-glycero-D-manno-hepose 1-phosphate adenyltransferase, EC 2.7.7.70
   ATP + D-Glycero-D-manno-heptose 1-phosphate + H+ -> ADP-D-glycero-D-manno-heptose + Diphosphate  (cytosol)
   Genes: WP_026345201.1

30. ADP-D-glycero-D-manno-heptose epimerase, EC 5.1.3.20
   ADP-D-glycero-D-manno-heptose -> ADP-L-glycero-D-manno-heptose  (cytosol)
   Genes: WP_026345385.1

31. UDP-glucuronate C-4'' decarboxylase, EC 1.1.1.305
   Nicotinamide adenine dinucleotide + UDP-D-glucuronate -> CO2 + Nicotinamide adenine dinucleotide - reduced + UDP-4-keto-pyranose  (cytosol)

32. UDP-4''-ketopentose:UDP-4-amino-4-deoxy-L-arabinose aminotransferase, EC 2.6.1.87
   L-Glutamate + UDP-4-keto-pyranose <-> 2-Oxoglutarate + Uridine 5''-diphospho-{beta}-4-deoxy-4-amino-L-arabinose  (cytosol)
   Genes: WP_019646455.1

33. Transport (cytoplasm to periplasm)
   Undecaprenyl phosphate-4-amino-4-deoxy-L-arabinose [cytosol] -> Undecaprenyl phosphate-4-amino-4-deoxy-L-arabinose [periplasm]

Genes: WP_026345385.1, WP_019644091.1, WP_019646811.1, WP_026345201.1, WP_019644988.1, WP_019646014.1, WP_019644092.1, WP_019645917.1, WP_019645533.1, WP_019643687.1, WP_019643941.1, WP_019646809.1, WP_019645720.1, WP_019646697.1, WP_019646808.1, WP_019643945.1, WP_019643943.1, WP_019644008.1, WP_019646455.1, WP_019645262.1